L-asparagine biosynthesis in Treponema brennaborense DSM 12168

Class: Amino-acid biosynthesis. Proteins placed by automatic annotation (unreviewed entries).

Sub-pathway: L-asparagine from L-aspartate (ammonia route)
Step 1 of 1: aspartate--ammonia ligase (EC 6.3.1.1). Genes: asnA (Trebr_1500, F4LNT8)
  L-aspartate + NH4(+) + ATP = L-asparagine + AMP + diphosphate + H(+) [RHEA:11372]
